Phosphatidylethanolamine biosynthesis in Saitoella complicata NRRL Y-17804

Class: Phospholipid metabolism. Proteins placed by automatic annotation (unreviewed entries).

Sub-pathway: phosphatidylethanolamine from CDP-diacylglycerol
Step 2 of 2: phosphatidylserine decarboxylase (EC 4.1.1.65). Genes: PSD1 (G7K_3533-t1, A0A0E9NHV3), PSD2 (G7K_4496-t1, A0A0E9NKL2)
  a 1,2-diacyl-sn-glycero-3-phospho-L-serine + H(+) = a 1,2-diacyl-sn-glycero-3-phosphoethanolamine + CO2 [RHEA:20828]

Not placed at a step:
Other members. Genes: G7K_2276-t1 (A0A0E9NE16), G7K_2780-t1 (A0A0E9NFJ2)
